triclosan resistance

Organism: Listeria monocytogenes 10403S
Source: 10403s_RastCyc 1.0.2.1
This pathway was predicted computationally in this organism.

Steps:
1. a trans-2-enoyl-[acyl-carrier protein] + NADH + H+ => a 2,3,4-saturated fatty acyl-[acp] + NAD+ (EC 1.3.1.9; ENOYL-ACP-REDUCT-NADH-RXN)
   enzyme: FIG005810: Enoyl-[acyl-carrier-protein] reductase [FMN] (EC 1.3.1.9) homolog, encoded by LMRG_01662
   enzyme: FIG007641: Enoyl-[acyl-carrier-protein] reductase [FMN] (EC 1.3.1.9), encoded by LMRG_02783
   enzyme: FIG000524: Enoyl-[acyl-carrier-protein] reductase [NADH] (EC 1.3.1.9), encoded by LMRG_02069

Genes (3): LMRG_01662, LMRG_02783, LMRG_02069

Identifier: PWY-7096
Pathway class: Antibiotic Resistance
Evidence: computational
